D-gluconate degradation in Mycena indigotica

Class: Carbohydrate acid metabolism. Proteins placed by automatic annotation (unreviewed entries).

Member: gluconokinase (EC 2.7.1.12). Genes: MIND_00056200 (A0A8H6TGN6)
  D-gluconate + ATP = 6-phospho-D-gluconate + ADP + H(+) [RHEA:19433]
